Type II secretion/Type IV pili in Asaia bogorensis NBRC 16594

Genome GCF_001547995.1 (Alphaproteobacteria); 9 of 27 orthologous groups present.

- GspD, Type II/type III secretion systems/type IV pilus secretin GspD/PulD/PilQ/YscC/InvG/EscC/HrcC,GspD/ SctC family (COG1450): Asbog_RS11725 (WP_083510867.1, 794 aa)
- GspE, Type II secretion system/type IV pilus assembly ATPase GspE/PulE/PilB (COG2804): Asbog_RS11685 (WP_062165259.1, 565 aa)
- GspF, Type II secretion system/type IV pilus membrane platform protein GspF/PulF/PilC (COG1459): Asbog_RS11690 (WP_062165260.1, 421 aa)
- GspL, Type II secretion system/type IV pilus alignment protein GspL/PulL/PilM (COG4972): Asbog_RS11710 (WP_171840697.1, 355 aa)
- GspM, Type II secretion system/type IV pilus alignment protein GspM/PulM/PilN (COG3166): Asbog_RS11710 (WP_171840697.1, 355 aa)
- GspO, Type II secretion system/type IV prepilin peptidase GspO/PulO/PilD (COG1989): Asbog_RS11680 (WP_062165258.1, 259 aa)
- GspO, Type II secretion system/type IV prepilin peptidase GspO/PulO/PilD (COG2165): Asbog_RS11675 (WP_083510866.1, 174 aa), Asbog_RS11695 (WP_062165261.1, 142 aa), Asbog_RS11700 (WP_146926506.1, 136 aa)
- PilO, Type II secretion system/type IV pilus alignment protein PilO (COG3167): Asbog_RS11715 (WP_062165265.1, 207 aa)
- PilF, Type IV pilus assembly pilotin PilF, contains TPR repeats (COG3063): Asbog_RS07055 (WP_062164593.1, 1235 aa), Asbog_RS08960 (WP_062164861.1, 603 aa), Asbog_RS11265 (WP_062165208.1, 472 aa)
Not found in this genome: EpsS (COG6003), FimT (COG4970), GspC (COG3031), GspN (COG6001), GspS (COG6002), ComE (COG4796), PulJ (COG4795), FimV (COG3170), PilA (COG4969), PilE (COG4968), PilJ (COG6004), PilT (COG2805), PilV (COG4967), PilW (COG4966), PilX (COG4726), PilY1 (COG3419), PilX2 (COG6006), PilY2 (COG6005)
